# Ubiquinone and other terpenoid-quinone biosynthesis - Solea solea (common sole)
KEGG pathway ssoe00130
Organism: Solea solea (common sole) (Eukaryotes > Animals > Fishes > other Teleostei)
Projected from a reference pathway through KEGG orthologs, so not all of it need apply to this organism.
Class: Metabolism > Metabolism of cofactors and vitamins

[Ubiquinone biosynthesis, eukaryotes, 4-hydroxybenzoate + polyprenyl-PP => ubiquinone (module M00128, complete in this genome)]
1) 4-Hydroxybenzoate + all-trans-Polyprenyl diphosphate => 4-Hydroxy-3-polyprenylbenzoate. all-trans-Polyprenyl diphosphate + 4-Hydroxybenzoate <=> 4-Hydroxy-3-polyprenylbenzoate + Diphosphate (R05000, EC 2.5.1.39). Catalysed by 4-hydroxybenzoate polyprenyltransferase: coq2 (131464097).
2) 4-Hydroxy-3-polyprenylbenzoate => 3,4-Dihydroxy-5-polyprenylbenzoate. 4-Hydroxy-3-polyprenylbenzoate + 2 Reduced [2Fe-2S] ferredoxin + Oxygen + 2 H+ <=> 3,4-Dihydroxy-5-polyprenylbenzoate + 2 Oxidized [2Fe-2S] ferredoxin + H2O (R08770, EC 1.14.15.45). Catalysed by 4-hydroxy-3-polyprenylbenzoate 5-hydroxylase / 2-methoxy-6-polyprenylphenol 4-hydroxylase: coq6 (131444608).
3) 3,4-Dihydroxy-5-polyprenylbenzoate => 3-Methoxy-4-hydroxy-5-polyprenylbenzoate. 3,4-Dihydroxy-5-polyprenylbenzoate + S-Adenosyl-L-methionine <=> 3-Methoxy-4-hydroxy-5-polyprenylbenzoate + S-Adenosyl-L-homocysteine (R08771, EC 2.1.1.114). Catalysed by polyprenyldihydroxybenzoate methyltransferase / 3-demethylubiquinol 3-O-methyltransferase: coq3 (131471637).
4) 3-Methoxy-4-hydroxy-5-polyprenylbenzoate => 2-Polyprenyl-6-methoxyphenol. 3-Methoxy-4-hydroxy-5-polyprenylbenzoate <=> 2-Polyprenyl-6-methoxyphenol + CO2 (R08772, EC 4.1.1.130). Catalysed by 4-hydroxy-3-methoxy-5-polyprenylbenzoate decarboxylase: coq4 (131445854).
5) 2-Polyprenyl-6-methoxyphenol => 2-Methoxy-6-all-trans-polyprenyl-1,4-benzoquinol. 2-Polyprenyl-6-methoxyphenol + 2 Reduced [2Fe-2S] ferredoxin + Oxygen + 2 H+ <=> 2-Methoxy-6-all-trans-polyprenyl-1,4-benzoquinol + 2 Oxidized [2Fe-2S] ferredoxin + H2O (R13426, EC 1.14.15.46). Catalysed by 4-hydroxy-3-polyprenylbenzoate 5-hydroxylase / 2-methoxy-6-polyprenylphenol 4-hydroxylase: coq6.
6) 2-Methoxy-6-all-trans-polyprenyl-1,4-benzoquinol => 5-Methoxy-2-methyl-3-(all-trans-polyprenyl)benzene-1,4-diol. S-Adenosyl-L-methionine + 2-Methoxy-6-all-trans-polyprenyl-1,4-benzoquinol <=> S-Adenosyl-L-homocysteine + 5-Methoxy-2-methyl-3-(all-trans-polyprenyl)benzene-1,4-diol (R09737, EC 2.1.1.201). Catalysed by 2-methoxy-6-polyprenyl-1,4-benzoquinol methylase: coq5 (131463472).
7) 5-Methoxy-2-methyl-3-(all-trans-polyprenyl)benzene-1,4-diol <=> 2-Polyprenyl-3-methyl-6-methoxy-1,4-benzoquinone. Reaction R13456. No gene is listed for this step.
8) 2-Polyprenyl-3-methyl-6-methoxy-1,4-benzoquinone => 2-Polyprenyl-3-methyl-5-hydroxy-6-methoxy-1,4-benzoquinone. 2-Polyprenyl-3-methyl-6-methoxy-1,4-benzoquinone + NADH + Oxygen <=> 2-Polyprenyl-3-methyl-5-hydroxy-6-methoxy-1,4-benzoquinone + NAD+ + H2O (R13408, EC 1.14.13.253). Catalysed by 3-demethoxyubiquinone 3-hydroxylase (NADH): coq7 (131466347).
9) 2-Polyprenyl-3-methyl-5-hydroxy-6-methoxy-1,4-benzoquinone <=> Ubiquinone. 2-Polyprenyl-3-methyl-5-hydroxy-6-methoxy-1,4-benzoquinone + S-Adenosyl-L-methionine <=> Ubiquinone + S-Adenosyl-L-homocysteine (R08781, EC 2.1.1.64). Catalysed by polyprenyldihydroxybenzoate methyltransferase / 3-demethylubiquinol 3-O-methyltransferase: coq3.

[Further reactions]
  Phylloquinol => Vitamin K1 epoxide. Gla protein + Vitamin K1 epoxide + H2O <=> Gla protein precursor + Phylloquinol + CO2 + Oxygen (R05144, EC 4.1.1.90). Catalysed by vitamin K-dependent gamma-carboxylase: ggcx (131446427).
  Vitamin K1 epoxide => Phylloquinone. Phylloquinone + Oxidized dithiothreitol + H2O <=> Vitamin K1 epoxide + Dithiothreitol (R03511, EC 1.17.4.4). Catalysed by vitamin-K-epoxide reductase (warfarin-sensitive): vkorc1 (131448949), vkorc1l1 (131458770).
  Phylloquinone => Phylloquinol. Phylloquinone + NADH + H+ <=> Phylloquinol + NAD+ (R03816, EC 1.6.5.2). Catalysed by NAD(P)H dehydrogenase (quinone): 131454924, 131459846.
  Menaquinol => 2,3-Epoxymenaquinone. 2,3-Epoxymenaquinone + Gla protein + H2O <=> Menaquinol + Gla protein precursor + CO2 + Oxygen (R09991, EC 4.1.1.90). Catalysed by vitamin K-dependent gamma-carboxylase: ggcx.
  2,3-Epoxymenaquinone => Menaquinone. 2,3-Epoxymenaquinone + Dithiothreitol <=> Menaquinone + Oxidized dithiothreitol + H2O (R09992, EC 1.17.4.4). Catalysed by vitamin-K-epoxide reductase (warfarin-sensitive): vkorc1, vkorc1l1.
  Menaquinone => Menaquinol. Menaquinone + H+ + NADH <=> Menaquinol + NAD+ (R02964, EC 1.6.5.2). Catalysed by NAD(P)H dehydrogenase (quinone): 131454924, 131459846.
  L-Tyrosine => 3-(4-Hydroxyphenyl)pyruvate. L-Tyrosine + 2-Oxoglutarate <=> 3-(4-Hydroxyphenyl)pyruvate + L-Glutamate (R00734, EC 2.6.1.5). Catalysed by tyrosine aminotransferase: tat (131469789).
  3-(4-Hydroxyphenyl)pyruvate => Homogentisate. 3-(4-Hydroxyphenyl)pyruvate + Oxygen <=> Homogentisate + CO2 (R02521, EC 1.13.11.27). Catalysed by 4-hydroxyphenylpyruvate dioxygenase: hpda (131458922), hpdb (131463599).
  2-Hexaprenyl-3-methyl-5-hydroxy-6-methoxy-1,4-benzoquinone => Ubiquinone. 2-Hexaprenyl-3-methyl-5-hydroxy-6-methoxy-1,4-benzoquinone + S-Adenosyl-L-methionine <=> Ubiquinone-6 + S-Adenosyl-L-homocysteine (R02175, EC 2.1.1.64). Catalysed by polyprenyldihydroxybenzoate methyltransferase / 3-demethylubiquinol 3-O-methyltransferase: coq3.
  S-Adenosyl-L-methionine + 3-Demethylubiquinone-9 <=> S-Adenosyl-L-homocysteine + Ubiquinone-9 (R07235, EC 2.1.1.64). Catalysed by polyprenyldihydroxybenzoate methyltransferase / 3-demethylubiquinol 3-O-methyltransferase: coq3.
  2-Polyprenyl-6-methoxyphenol + Oxygen <=> 2-Polyprenyl-6-methoxy-1,4-benzoquinone + H2O (R08773, EC 1.14.13.-). Catalysed by 4-hydroxy-3-polyprenylbenzoate 5-hydroxylase / 2-methoxy-6-polyprenylphenol 4-hydroxylase: coq6.
  2-Polyprenyl-6-methoxy-1,4-benzoquinone + S-Adenosyl-L-methionine <=> 2-Polyprenyl-3-methyl-6-methoxy-1,4-benzoquinone + S-Adenosyl-L-homocysteine (R08774). Catalysed by 2-methoxy-6-polyprenyl-1,4-benzoquinol methylase: coq5.

[Modules complete in this genome]
  Ubiquinone biosynthesis, eukaryotes, 4-hydroxybenzoate + polyprenyl-PP => ubiquinone (M00128)
